Tetrahydrofolate biosynthesis in Paraburkholderia monticola

Class: Cofactor biosynthesis. Proteins placed by automatic annotation (unreviewed entries).

Sub-pathway: 7,8-dihydrofolate from 2-amino-4-hydroxy-6-hydroxymethyl-7,8-dihydropteridine diphosphate and 4-aminobenzoate
Step 1 of 2: dihydropteroate synthase (EC 2.5.1.15). Genes: CI15_11345 (A0A149PU89)
  (7,8-dihydropterin-6-yl)methyl diphosphate + 4-aminobenzoate = 7,8-dihydropteroate + diphosphate [RHEA:19949]
Step 2 of 2: tetrahydrofolate synthase (EC 6.3.2.17); dihydrofolate synthase (EC 6.3.2.12). Genes: CI15_12610 (A0A149PTJ7)
  (6S)-5,6,7,8-tetrahydrofolyl-(gamma-L-Glu)(n) + L-glutamate + ATP = (6S)-5,6,7,8-tetrahydrofolyl-(gamma-L-Glu)(n+1) + ADP + phosphate + H(+) [RHEA:10580]
  7,8-dihydropteroate + L-glutamate + ATP = 7,8-dihydrofolate + ADP + phosphate + H(+) [RHEA:23584]
  (6R)-5,10-methylenetetrahydrofolyl-(gamma-L-Glu)(n) + L-glutamate + ATP = (6R)-5,10-methylenetetrahydrofolyl-(gamma-L-Glu)(n+1) + ADP + phosphate + H(+) [RHEA:51912]
  10-formyltetrahydrofolyl-(gamma-L-Glu)(n) + L-glutamate + ATP = 10-formyltetrahydrofolyl-(gamma-L-Glu)(n+1) + ADP + phosphate + H(+) [RHEA:51904]

Sub-pathway: 5,6,7,8-tetrahydrofolate from 7,8-dihydrofolate
Step 1 of 1: dihydrofolate reductase (EC 1.5.1.3). Genes: CI15_11880 (A0A149PUB0)
  (6S)-5,6,7,8-tetrahydrofolate + NADP(+) = 7,8-dihydrofolate + NADPH + H(+) [RHEA:15009]

Not placed at a step:
Other members. Genes: CI15_02650 (A0A149Q0I8)
